Organism: Algicella marina 9Alg 56, genome GCF_009931615.1 (Alphaproteobacteria); 5 of 8 orthologous groups of one pathway present.

- UbiE, Ubiquinone/menaquinone biosynthesis C-methylase UbiE/MenG (COG2226): GO499_RS02850 (WP_161860772.1, 278 aa), GO499_RS11940 (WP_161862390.1, 198 aa), GO499_RS14085 (WP_161862767.1, 271 aa), GO499_RS16320 (WP_284154785.1, 220 aa), GO499_RS16355 (WP_161863180.1, 249 aa), GO499_RS17865 (WP_161863460.1, 285 aa)
- CypX, Cytochrome P450 (COG2124; EC 1.14.14.46): GO499_RS03505 (WP_161860888.1, 402 aa), GO499_RS04970 (WP_161861157.1, 451 aa), GO499_RS04980 (WP_161861159.1, 458 aa), GO499_RS05850 (WP_161861318.1, 400 aa), GO499_RS07135 (WP_161861552.1, 393 aa), GO499_RS10160 (WP_161862083.1, 400 aa), GO499_RS15750 (WP_161863070.1, 391 aa)
- BioF, 7-keto-8-aminopelargonate synthetase (COG0156; EC 2.3.1.47): GO499_RS16005 (WP_161863116.1, 405 aa)
- BioA, Adenosylmethionine-8-amino-7-oxononanoate aminotransferase (COG0161; EC 2.6.1.62): GO499_RS01870 (WP_161860591.1, 459 aa), GO499_RS02905 (WP_161860783.1, 441 aa), GO499_RS06655 (WP_161861471.1, 445 aa), GO499_RS15985 (WP_161863112.1, 441 aa), GO499_RS16735 (WP_161863250.1, 456 aa)
- BirA2, Biotin-protein ligase (COG0340; EC 6.3.4.15): GO499_RS05210 (WP_284154900.1, 244 aa), GO499_RS08790 (WP_161861855.1, 239 aa)
Not found in this genome: BioW (COG1424), BioD (COG0132), BioB (COG0502)

Pathway or system: Biotin biosynthesis.
